One subsystem of EMBL GEMs Dubosiella newyorkensis NYU BL A4, a genome-scale metabolic model of Dubosiella newyorkensis NYU BL A4: 5 reactions and 3 genes.
The model file names no subsystems; reactions are grouped by the subsystem or pathway that their identifiers have in BiGG, VMH, KEGG or MetaCyc, so a group may be only a fragment of its pathway.

1. Citrate synthase, EC 2.3.3.3
   Acetyl-CoA + H2O + Oxaloacetate => Citrate + CoA + H+  (cytosol)
   Genes: WP_076341043.1

2. Aconitase, EC 4.2.1.3
   Citrate <=> Isocitrate  (cytosol)
   Genes: BO225_RS04245

3. Aconitase (half-reaction B, Isocitrate hydro-lyase), EC 4.2.1.3
   Cis-Aconitate + H2O <=> Isocitrate  (cytosol)
   Genes: BO225_RS04245

4. Aconitase (half-reaction A, Citrate hydro-lyase), EC 4.2.1.3
   Citrate <=> Cis-Aconitate + H2O  (cytosol)
   Genes: BO225_RS04245

5. Fumarase, EC 4.2.1.2
   Fumarate + H2O <=> L-Malate  (cytosol)
   Genes: BO225_RS08465

Subsystem: Citric Acid Cycle